# RNA biosynthesis > RNA polymerase III-dependent transcription > TFIIIc transcription factor complex > component TFC2/YY1

Organism: Schrenkiella parvula
Source: MapMan bin assignment (PLAZA 5.0)

Genes assigned to this bin (1):
- Sp6g13330

Identifier: 15.4.4.2
Parent bin: RNA biosynthesis > RNA polymerase III-dependent transcription > TFIIIc transcription factor complex
